A KEGG organism pathway
Organism: Synechococcus sp. CB0101 (Prokaryotes > Bacteria > Cyanobacteriota > Synechococcus)
Projected from a reference pathway through KEGG orthologs, so not all of it need apply to this organism.

[Reactions]
beta-Alanine => Pantothenate. ATP + (R)-Pantoate + beta-Alanine <=> AMP + Diphosphate + Pantothenate (R02473, EC 6.3.2.1). Catalysed by pantoate ligase / CMP/dCMP kinase: CB0101_10405.
3-Ureidopropionate <=> beta-Alanine. 3-Ureidopropionate + H2O <=> beta-Alanine + CO2 + Ammonia (R00905, EC 3.5.1.6). Catalysed by beta-ureidopropionase / N-carbamoyl-L-amino-acid hydrolase: CB0101_00405.
3-Aminopropanal => beta-Alanine. 3-Aminopropanal + NAD+ + H2O <=> beta-Alanine + NADH + H+ (R00904, EC 1.2.1.3). Catalysed by aldehyde dehydrogenase (NAD+): CB0101_11195.
4-Aminobutyraldehyde => 4-Aminobutanoate. 4-Aminobutyraldehyde + NAD+ + H2O <=> 4-Aminobutanoate + NADH + H+ (R02549, EC 1.2.1.3). Catalysed by aldehyde dehydrogenase (NAD+): CB0101_11195.

The pathway described above: beta-Alanine metabolism - Synechococcus sp. CB0101
KEGG pathway sync00410
Class: Metabolism > Metabolism of other amino acids
